Organism: Litorimonas taeanensis. Proteins placed by automatic annotation (unreviewed entries).

Sub-pathway: iminoaspartate from L-aspartate (oxidase route)
Step 1 of 1: L-aspartate oxidase (EC 1.4.3.16). Genes: DES40_0044 (A0A420WIK1)
  L-aspartate + O2 = iminosuccinate + H2O2 [RHEA:25876]

Sub-pathway: quinolinate from iminoaspartate
Step 1 of 1: quinolinate synthase (EC 2.5.1.72). Genes: nadA (DES40_0045, A0A420WIG3)
  iminosuccinate + dihydroxyacetone phosphate = quinolinate + phosphate + 2 H2O + H(+) [RHEA:25888]

Sub-pathway: nicotinate D-ribonucleotide from quinolinate
Step 1 of 1: nicotinate-nucleotide diphosphorylase (carboxylating) (EC 2.4.2.19). Genes: DES40_1356 (A0A420WM11)
  nicotinate beta-D-ribonucleotide + CO2 + diphosphate = quinolinate + 5-phospho-alpha-D-ribose 1-diphosphate + 2 H(+) [RHEA:12733]

Sub-pathway: deamido-NAD(+) from nicotinate D-ribonucleotide
Step 1 of 1: nicotinate-nucleotide adenylyltransferase (EC 2.7.7.18). Genes: nadD (DES40_0333, A0A420WJD3)
  nicotinate beta-D-ribonucleotide + ATP + H(+) = deamido-NAD(+) + diphosphate [RHEA:22860]

Sub-pathway: NAD(+) from deamido-NAD(+) (L-Gln route)
Step 1 of 1: NAD(+) synthase (glutamine-hydrolyzing) (EC 6.3.5.1). Genes: nadE (DES40_0832, A0A420WKL8)
  deamido-NAD(+) + L-glutamine + ATP + H2O = L-glutamate + AMP + diphosphate + NAD(+) + H(+) [RHEA:24384]

Pathway: NAD(+) biosynthesis (cofactor biosynthesis) in Litorimonas taeanensis.
